# Lipoic acid metabolism - Corynebacterium macginleyi
KEGG pathway cmf00785
Organism: Corynebacterium macginleyi (Prokaryotes > Bacteria > Actinomycetota > Corynebacterium)
Derived from the reference map by orthology, which does not show that the pathway is active here.
Class: Metabolism > Metabolism of cofactors and vitamins

Pyruvate oxidation, pyruvate => acetyl-CoA (module M00307, complete in this genome):
1) Pyruvate + Thiamin diphosphate => 2-(alpha-Hydroxyethyl)thiamine diphosphate. Pyruvate + Thiamin diphosphate <=> 2-(alpha-Hydroxyethyl)thiamine diphosphate + CO2 (R00014, EC 1.2.4.1). Catalysed by pyruvate dehydrogenase E1 component: aceE (GWO64_003855).
2) 2-(alpha-Hydroxyethyl)thiamine diphosphate + Enzyme N6-(lipoyl)lysine <=> [Dihydrolipoyllysine-residue acetyltransferase] S-acetyldihydrolipoyllysine + Thiamin diphosphate (R03270, EC 1.2.4.1). Catalysed by pyruvate dehydrogenase E1 component: aceE.
3) [Dihydrolipoyllysine-residue acetyltransferase] S-acetyldihydrolipoyllysine => Acetyl-CoA + Enzyme N6-(dihydrolipoyl)lysine. Acetyl-CoA + Enzyme N6-(dihydrolipoyl)lysine <=> CoA + [Dihydrolipoyllysine-residue acetyltransferase] S-acetyldihydrolipoyllysine (R02569, EC 2.3.1.12). Catalysed by pyruvate dehydrogenase E2 component (dihydrolipoyllysine-residue acetyltransferase): sucB (GWO64_004050).
  Alternative to steps 1-3: Pyruvate => Acetyl-CoA. Pyruvate + CoA + NAD+ <=> Acetyl-CoA + CO2 + NADH + H+ (R00209, EC 1.2.1.104). Catalysed by pyruvate dehydrogenase E1 component: aceE; dihydrolipoyl dehydrogenase: lpdA (GWO64_001280); pyruvate dehydrogenase E2 component (dihydrolipoyllysine-residue acetyltransferase): sucB.
4) Enzyme N6-(dihydrolipoyl)lysine <=> Enzyme N6-(lipoyl)lysine. Enzyme N6-(dihydrolipoyl)lysine + NAD+ <=> Enzyme N6-(lipoyl)lysine + NADH + H+ (R07618, EC 1.8.1.4). Catalysed by dihydrolipoyl dehydrogenase: lpdA.

Lipoic acid biosynthesis, plants and bacteria, octanoyl-ACP => dihydrolipoyl-E2/H (module M00881, complete in this genome):
1) Octanoyl-[acp] => [Lipoyl-carrier protein E2]-N6-octanoyl-L-lysine. Octanoyl-[acp] + Lipoyl-carrier protein E2 <=> [Lipoyl-carrier protein E2]-N6-octanoyl-L-lysine + Acyl-carrier protein (R12427, EC 2.3.1.181). Catalysed by lipoyl(octanoyl) transferase: lipB (GWO64_004030).
2) [Lipoyl-carrier protein E2]-N6-octanoyl-L-lysine => Enzyme N6-(dihydrolipoyl)lysine. [Lipoyl-carrier protein E2]-N6-octanoyl-L-lysine + [Fe-S] cluster scaffold protein carrying a [4Fe-4S]2+ cluster + 2 S-Adenosyl-L-methionine + 2 Reduced [2Fe-2S] ferredoxin + 8 H+ <=> Enzyme N6-(dihydrolipoyl)lysine + [Fe-S] cluster scaffold protein + 2 Hydrogen sulfide + 4 Fe2+ + 2 L-Methionine + 2 5'-Deoxyadenosine + 2 Oxidized [2Fe-2S] ferredoxin (R12423, EC 2.8.1.8). Catalysed by lipoyl synthase: lipA (GWO64_004025).
3) From the substrate of step 1: Octanoyl-[acp] => [Glycine cleavage system H]-N6-octanoyl-L-lysine. Octanoyl-[acp] + Glycine cleavage system H <=> [Glycine cleavage system H]-N6-octanoyl-L-lysine + Acyl-carrier protein (R12428, EC 2.3.1.181). Catalysed by lipoyl(octanoyl) transferase: lipB.
4) [Glycine cleavage system H]-N6-octanoyl-L-lysine => Dihydrolipoylprotein. [Glycine cleavage system H]-N6-octanoyl-L-lysine + [Fe-S] cluster scaffold protein carrying a [4Fe-4S]2+ cluster + 2 S-Adenosyl-L-methionine + 2 Reduced [2Fe-2S] ferredoxin + 8 H+ <=> Dihydrolipoylprotein + [Fe-S] cluster scaffold protein + 2 Hydrogen sulfide + 4 Fe2+ + 2 L-Methionine + 2 5'-Deoxyadenosine + 2 Oxidized [2Fe-2S] ferredoxin (R12424, EC 2.8.1.8). Catalysed by lipoyl synthase: lipA.

Glycine cleavage system (module M00621, complete in this genome):
1) Glycine + Lipoylprotein <=> [Protein]-S8-aminomethyldihydrolipoyllysine + CO2 (R03425, EC 1.4.4.2). Catalysed by glycine cleavage system P protein (glycine dehydrogenase): gcvP (GWO64_004045).
2) [Protein]-S8-aminomethyldihydrolipoyllysine + Tetrahydrofolate <=> Dihydrolipoylprotein + 5,10-Methylenetetrahydrofolate + Ammonia (R04125, EC 2.1.2.10). Catalysed by glycine cleavage system T protein (aminomethyltransferase): gcvT (GWO64_004040).
3) Dihydrolipoylprotein <=> Lipoylprotein. Dihydrolipoylprotein + NAD+ <=> Lipoylprotein + NADH + H+ (R03815, EC 1.8.1.4). Catalysed by dihydrolipoyl dehydrogenase: lpdA.
4) From the substrate of step 2: Glycine + Tetrahydrofolate => Ammonia + 5,10-Methylenetetrahydrofolate. Glycine + Tetrahydrofolate + NAD+ <=> 5,10-Methylenetetrahydrofolate + Ammonia + CO2 + NADH + H+ (R01221, EC 1.4.1.27). Catalysed by glycine cleavage system P protein (glycine dehydrogenase): gcvP; dihydrolipoyl dehydrogenase: lpdA; glycine cleavage system T protein (aminomethyltransferase): gcvT; glycine cleavage system H protein: gcvH (GWO64_004035).

Further reactions:
  2-Oxoglutarate + Thiamin diphosphate => 3-Carboxy-1-hydroxypropyl-ThPP. 2-Oxoglutarate + Thiamin diphosphate <=> 3-Carboxy-1-hydroxypropyl-ThPP + CO2 (R00621, EC 1.2.4.2). Catalysed by multifunctional 2-oxoglutarate metabolism enzyme: GWO64_007555.
  3-Carboxy-1-hydroxypropyl-ThPP + Enzyme N6-(lipoyl)lysine <=> [Dihydrolipoyllysine-residue succinyltransferase] S-succinyldihydrolipoyllysine + Thiamin diphosphate (R03316, EC 1.2.4.2). Catalysed by multifunctional 2-oxoglutarate metabolism enzyme: GWO64_007555.
  [Dihydrolipoyllysine-residue succinyltransferase] S-succinyldihydrolipoyllysine => Succinyl-CoA + Enzyme N6-(dihydrolipoyl)lysine. Succinyl-CoA + Enzyme N6-(dihydrolipoyl)lysine <=> CoA + [Dihydrolipoyllysine-residue succinyltransferase] S-succinyldihydrolipoyllysine (R02570, EC 2.3.1.61). Catalysed by multifunctional 2-oxoglutarate metabolism enzyme: GWO64_007555.

Modules complete in this genome:
  Glycine cleavage system (M00621)
  Pyruvate oxidation, pyruvate => acetyl-CoA (M00307)
  Lipoic acid biosynthesis, plants and bacteria, octanoyl-ACP => dihydrolipoyl-E2/H (M00881)
